Organism: Rhodococcus maanshanensis. Proteins placed by automatic annotation (unreviewed entries).

Member: ribonucleoside-diphosphate reductase (EC 1.17.4.1). Genes: SAMN05444583_10172 (A0A1H7F6F8), SAMN05444583_10171 (A0A1H7FBH3)
  a 2'-deoxyribonucleoside 5'-diphosphate + [thioredoxin]-disulfide + H2O = a ribonucleoside 5'-diphosphate + [thioredoxin]-dithiol [RHEA:23252]

Pathway: DNA replication (genetic information processing) in Rhodococcus maanshanensis.
